# Amino sugar and nucleotide sugar metabolism - Jiella pelagia
KEGG pathway jie00520
Organism: Jiella pelagia (Prokaryotes > Bacteria > Alphaproteobacteria > Jiella)
The steps and any description are KEGG's general ones. This genome's genes are matched to them by orthology.
Class: Metabolism > Glycan biosynthesis and metabolism

UDP-GlcNAc biosynthesis, prokaryotes, Fru-6P => UDP-GlcNAc (module M00909, complete in this genome):
(1) D-Fructose 6-phosphate => D-Glucosamine 6-phosphate. L-Glutamine + D-Fructose 6-phosphate <=> L-Glutamate + D-Glucosamine 6-phosphate (R00768, EC 2.6.1.16). Catalysed by glutamine---fructose-6-phosphate transaminase (isomerizing): glmS (OH818_05470), OH818_25000.
(2) D-Glucosamine 6-phosphate <=> alpha-D-Glucosamine 1-phosphate. alpha-D-Glucosamine 1-phosphate <=> D-Glucosamine 6-phosphate (R02060, EC 5.4.2.10). Catalysed by phosphoglucosamine mutase: glmM (OH818_17460).
(3) alpha-D-Glucosamine 1-phosphate => N-Acetyl-alpha-D-glucosamine 1-phosphate. Acetyl-CoA + alpha-D-Glucosamine 1-phosphate <=> CoA + N-Acetyl-alpha-D-glucosamine 1-phosphate (R05332, EC 2.3.1.157). Catalysed by bifunctional UDP-N-acetylglucosamine pyrophosphorylase / glucosamine-1-phosphate N-acetyltransferase: glmU (OH818_05475).
(4) N-Acetyl-alpha-D-glucosamine 1-phosphate => UDP-N-acetyl-alpha-D-glucosamine. UTP + N-Acetyl-alpha-D-glucosamine 1-phosphate <=> Diphosphate + UDP-N-acetyl-alpha-D-glucosamine (R00416, EC 2.7.7.23). Catalysed by bifunctional UDP-N-acetylglucosamine pyrophosphorylase / glucosamine-1-phosphate N-acetyltransferase: glmU.

GDP-Man biosynthesis, Fru-6P => GDP-Man (module M01000, complete in this genome):
(1) D-Fructose 6-phosphate <=> D-Mannose 6-phosphate. D-Mannose 6-phosphate <=> D-Fructose 6-phosphate (R00772, EC 5.3.1.8). Catalysed by mannose-1-phosphate guanylyltransferase / mannose-6-phosphate isomerase: OH818_01280.
(2) D-Mannose 6-phosphate <=> D-Mannose 1-phosphate (R01818, EC 5.4.2.8). Catalysed by phosphomannomutase: OH818_01275.
(3) D-Mannose 1-phosphate <=> GDP-mannose. GTP + D-Mannose 1-phosphate <=> Diphosphate + GDP-mannose (R00885, EC 2.7.7.13). Catalysed by mannose-1-phosphate guanylyltransferase / mannose-6-phosphate isomerase: OH818_01280.

UDP-GlcA/GalA biosynthesis, UDP-Glc => UDP-GlcA => UDP-GalA (module M00999, complete in this genome):
(1) UDP-glucose => UDP-glucuronate. UDP-glucose + H2O + 2 NAD+ <=> UDP-glucuronate + 2 NADH + 2 H+ (R00286, EC 1.1.1.22). Catalysed by UDPglucose 6-dehydrogenase: OH818_27755.
(2) UDP-glucuronate <=> UDP-D-galacturonate (R01385, EC 5.1.3.6). Catalysed by UDP-glucuronate 4-epimerase: OH818_12970.

UDP-MurNAc biosynthesis, Fru-6P => UDP-MurNAc (module M00995, partly present):
(1) D-Fructose 6-phosphate => D-Glucosamine 6-phosphate. Reaction R00768 (glmS, OH818_25000), as in step 1 of module M00909.
(2) D-Glucosamine 6-phosphate <=> alpha-D-Glucosamine 1-phosphate. Reaction R02060 (glmM), as in step 2 of module M00909.
(3) alpha-D-Glucosamine 1-phosphate => N-Acetyl-alpha-D-glucosamine 1-phosphate. Reaction R05332 (glmU), as in step 3 of module M00909.
(4) N-Acetyl-alpha-D-glucosamine 1-phosphate => UDP-N-acetyl-alpha-D-glucosamine. Reaction R00416 (glmU), as in step 4 of module M00909.
(5) UDP-N-acetyl-alpha-D-glucosamine => UDP-N-acetyl-3-(1-carboxyvinyl)-D-glucosamine. Reaction R00660. No gene is listed for this step.
(6) UDP-N-acetyl-3-(1-carboxyvinyl)-D-glucosamine => UDP-N-acetylmuramate. UDP-N-acetylmuramate + NAD+ <=> UDP-N-acetyl-3-(1-carboxyvinyl)-D-glucosamine + NADH + H+ (R03191, EC 1.3.1.98). Catalysed by UDP-N-acetylmuramate dehydrogenase: murB (OH818_02565). Alternatively: UDP-N-acetylmuramate + NADP+ <=> UDP-N-acetyl-3-(1-carboxyvinyl)-D-glucosamine + NADPH + H+ (R03192, EC 1.3.1.98). Catalysed by UDP-N-acetylmuramate dehydrogenase: murB.

UDP-Glc biosynthesis, Glc => UDP-Glc (module M00549, partly present):
(1) alpha-D-Glucose => alpha-D-Glucose 6-phosphate. ATP + alpha-D-Glucose <=> ADP + alpha-D-Glucose 6-phosphate (R01786, EC 2.7.1.2). Catalysed by glucokinase: OH818_14090.
(2) alpha-D-Glucose 6-phosphate <=> D-Glucose 1-phosphate. Reaction R00959. No gene is listed for this step.
(3) D-Glucose 1-phosphate <=> UDP-glucose. UTP + D-Glucose 1-phosphate <=> Diphosphate + UDP-glucose (R00289, EC 2.7.7.9). Catalysed by UTP--glucose-1-phosphate uridylyltransferase: galU (OH818_07185).

Further reactions:
  UDP-alpha-D-galactose <=> UDP-alpha-D-galactofuranose (R00505, EC 5.4.99.9). Catalysed by UDP-galactopyranose mutase: glf (OH818_05275).
  Chitobiose => N-Acetyl-D-glucosamine. Chitobiose + H2O <=> 2 N-Acetyl-D-glucosamine (R00022, EC 3.2.1.52). Catalysed by beta-N-acetylhexosaminidase: nagZ (OH818_02520).
  alpha-D-Glucose 6-phosphate <=> beta-D-Fructose 6-phosphate (R02740, EC 5.3.1.9). Catalysed by glucose-6-phosphate isomerase: pgi (OH818_05735); glucose-6-phosphate isomerase, archaeal: OH818_05965.
  alpha-D-Glucose 6-phosphate <=> D-Fructose 6-phosphate (R13199, EC 5.3.1.9). Catalysed by glucose-6-phosphate isomerase: pgi; glucose-6-phosphate isomerase, archaeal: OH818_05965.
  UDP-L-arabinose <=> UDP-L-arabinofuranose (R09009, EC 5.4.99.9). Catalysed by UDP-galactopyranose mutase: glf.
  D-Mannose => D-Mannose 6-phosphate. Protein N(pi)-phospho-L-histidine + D-Mannose <=> Protein histidine + D-Mannose 6-phosphate (R02630, EC 2.7.1.191). Catalysed by mannose PTS system EIIA component: OH818_07455.
  D-Fructose => D-Fructose 6-phosphate. ATP + D-Fructose <=> ADP + D-Fructose 6-phosphate (R00760, EC 2.7.1.4). Catalysed by fructokinase: OH818_10415.

Compounds on the reference map, across all species:
UDP-glucose; D-Glucose; UDP-N-acetyl-alpha-D-glucosamine; UDP-alpha-D-galactose; D-Fructose 6-phosphate; D-Fructose; GDP-mannose; D-Glucose 1-phosphate; N-Acetyl-D-glucosamine; D-Mannose; UDP-glucuronate; D-Xylose; UDP-D-xylose; D-Glucuronate; UDP-N-acetyl-D-galactosamine; D-Arabinose; L-Arabinose; alpha-D-Glucose; D-Mannose 6-phosphate; GDP-L-fucose; D-Glucosamine; D-Galacturonate; D-Glucosamine 6-phosphate; N-Acetyl-D-glucosamine 6-phosphate; GDP-glucose; alpha-D-Galactose 1-phosphate; Chitin; ADP-glucose; CDP-glucose; UDP-D-galacturonate; D-Mannose 1-phosphate; N-Acetyl-D-mannosamine; alpha-D-Glucose 6-phosphate; Pectin; Chitosan; dTDP-glucose; UDP-L-arabinose; GDP-D-mannuronate; alpha-D-Galactose; L-Fucose; UDP-N-acetylmuramate; N-Acetyl-D-galactosamine; UDP-N-acetyl-D-mannosamine; UDP-apiose; Chitobiose; D-Galactosamine; GDP-L-galactose; 1,4-beta-D-Xylan; Arabinan; N-Acetylmuramate; L-Fucose 1-phosphate; UDP-alpha-D-galactofuranose; alpha-D-Xylose 1-phosphate; beta-L-Arabinose 1-phosphate; 1-Phospho-alpha-D-galacturonate; N-Acetyl-D-mannosamine 6-phosphate; N-Acetyl-alpha-D-glucosamine 1-phosphate; UDP-N-acetyl-3-(1-carboxyvinyl)-D-glucosamine; D-Glucuronate 1-phosphate; D-Glucosaminide; alpha-D-Glucosamine 1-phosphate; N-Acetyl-D-galactosamine 6-phosphate; D-Galactosamine 6-phosphate; UDP-6-sulfoquinovose; GDP-L-gulose; alpha-D-Arabinopyranose 1-phosphate; N-Acetylmuramic acid 6-phosphate; GDP-D-arabinopyranose; N-Acetyl-alpha-D-galactosamine 1-phosphate; UDP-L-arabinofuranose; 1,6-Anhydro-N-acetyl-beta-muramate; N-Acetylmuramic acid alpha-1-phosphate; alpha-D-Galactosamine 1-phosphate

Modules complete in this genome:
  UDP-GlcNAc biosynthesis, prokaryotes, Fru-6P => UDP-GlcNAc (M00909)
  UDP-GlcA/GalA biosynthesis, UDP-Glc => UDP-GlcA => UDP-GalA (M00999)
  GDP-Man biosynthesis, Fru-6P => GDP-Man (M01000)

Related pathways:
  Glycolysis / Gluconeogenesis; Pentose and glucuronate interconversions; Fructose and mannose metabolism; Galactose metabolism; Ascorbate and aldarate metabolism; Starch and sucrose metabolism; Streptomycin biosynthesis; Polyketide sugar unit biosynthesis; Lipopolysaccharide biosynthesis; Biosynthesis of various nucleotide sugars; Peptidoglycan biosynthesis
